# External stimuli response > pathogen > defense mechanisms > WRKY33-dependent plant immunity

Organism: Quercus lobata
Source: MapMan bin assignment (PLAZA 5.0)

External stimuli response > pathogen > defense mechanisms > WRKY33-dependent plant immunity > transcription factor (WRKY33) (2):
LOC115984940 QL07p033683

External stimuli response > pathogen > defense mechanisms > WRKY33-dependent plant immunity > WRKY33-activating protein (SIB) (8):
QL03p028391, QL03p029061, QL03p028359, QL04p017813, QL03p029028, QL04p018674, SIB2, QL04p017793

Identifier: 26.9.3.3
Parent bin: External stimuli response > pathogen > defense mechanisms
Child terms with annotated genes: External stimuli response > pathogen > defense mechanisms > WRKY33-dependent plant immunity > transcription factor (WRKY33) (2); External stimuli response > pathogen > defense mechanisms > WRKY33-dependent plant immunity > WRKY33-activating protein (SIB) (8)
